KBase model GCF_000069925.1: Sulfur metabolism
Organism: Candidatus Phytoplasma australiense
3 reactions.
The model file names no subsystems; reactions are grouped by the subsystem or pathway that their identifiers have in BiGG, VMH, KEGG or MetaCyc, so a group may be only a fragment of its pathway.

reaction | equation | compartment | EC | gene rule | PMID
Sulfite:ferricytochrome-c oxidoreductase | Sulfate + 3 H+ + 2 Cytochrome c2+ → H2O + Sulfite + 2 Cytochrome c3+ | cytosol | 1.8.2.1 | - | -
hydrogen-sulfide:NADP+ oxidoreductase | 3 NADPH + 3 H+ + Sulfite → 3 H2O + 3 NADP + H2S | cytosol | 1.8.1.2, 1.8.2.2 | - | -
L-homocysteine hydrogen-sulfide-lyase (deaminating; 2-oxobutanoate-forming) | NH3 + H+ + 2-Oxobutyrate + H2S → H2O + Homocysteine | cytosol | 4.4.1.2 | - | -